Organism: Marisediminitalea aggregata. Proteins placed by automatic annotation (unreviewed entries).

Sub-pathway: D-alanine from L-alanine
Step 1 of 1: alanine racemase (EC 5.1.1.1). Genes: SAMN05216361_3461 (A0A1M5P4D6)
  L-alanine = D-alanine [RHEA:20249]

Pathway: D-alanine biosynthesis (amino-acid biosynthesis) in Marisediminitalea aggregata.
